Carbohydrate-active enzymes of one genome, by CAZy family (locus or protein name [GenBank protein]).
Glycoside Hydrolases (GH) in 30 proteins; GlycosylTransferases (GT) in 27 proteins; Carbohydrate Esterases (CE) in 2 proteins; Carbohydrate-Binding Modules (CBM) in 5 proteins

GH2
  R3J27_11020 [XHF79136.1]
GH3
  R3J27_06455 [XHF76824.1]
  R3J27_09490 (BglX) [XHF77352.1]
  R3J27_03665 (NagZ) [XHF78518.1]
GH5
  R3J27_12200 [XHF77817.1]
GH5+CBM2
  R3J27_11150 [XHF77646.1]
GH5+CBM63
  R3J27_11180 [XHF77652.1]
GH6+CBM2
  R3J27_03190 [XHF78433.1]
GH18
  R3J27_11010 [XHF77623.1]
GH20
  R3J27_11015 [XHF77624.1]
GH23
  R3J27_10775 [XHF77582.1]
  R3J27_07555 [XHF79085.1]
GH24
  R3J27_09290 (fragment) [XHF77315.1]
  R3J27_02285 [XHF78274.1]
  R3J27_08580 [XHF77194.1]
  R3J27_04715 [XHF78693.1]
  R3J27_00920 [XHF78045.1]
  R3J27_10380 [XHF77515.1]
  R3J27_09825 [XHF77410.1]
  R3J27_05570 [XHF78837.1]
GH25
  R3J27_03540 (fragment) [XHF78496.1]
GH28
  R3J27_08125 [XHF77108.1]
GH29
  R3J27_00375 [XHF77949.1]
  R3J27_12225 [XHF79164.1]
GH35
  R3J27_11045 [XHF77628.1]
GH92
  R3J27_11040 [XHF77627.1]
GH103
  R3J27_04370 (MltB) [XHF78639.1]
GH125
  R3J27_11035 [XHF77626.1]
GH144
  R3J27_08025 [XHF77090.1]
GH186
  R3J27_12100 [XHF77798.1]
GT2
  R3J27_05030 [XHF79034.1]
  R3J27_04980 (MdoH) [XHF78742.1]
  R3J27_06305 [XHF78964.1]
  R3J27_00700 [XHF78004.1]
  R3J27_03940 [XHF78564.1]
  R3J27_09025 [XHF77271.1]
  R3J27_05035 [XHF78750.1]
GT4
  R3J27_03630 [XHF78511.1]
  R3J27_10870 [XHF77598.1]
  R3J27_07125 [XHF76939.1]
  R3J27_00355 [XHF77946.1]
  R3J27_10840 [XHF77593.1]
GT4+GT4
  R3J27_09045 [XHF77275.1]
  R3J27_10830 [XHF77591.1]
GT9
  R3J27_04490 [XHF78660.1]
GT19
  R3J27_01945 (LpxB) [XHF78220.1]
GT26
  R3J27_03645 [XHF78514.1]
GT28
  R3J27_11235 (MurG) [XHF77662.1]
GT30
  R3J27_00370 (WaaA) [XHF78970.1]
GT51
  R3J27_04105 (PbpC) [XHF78595.1]
  R3J27_10075 [XHF77457.1]
  R3J27_05080 (MtgA) [XHF78758.1]
GT70
  R3J27_03640 [XHF78513.1]
GT119
  R3J27_11240 (FtsW) [XHF77663.1]
  R3J27_07745 (RodA) [XHF77044.1]
GT121
  R3J27_06310 [XHF78965.1]
  R3J27_00360 [XHF77947.1]
CE9
  R3J27_07145 (NagA) [XHF76943.1]
CE11
  R3J27_11200 (LpxC) [XHF77656.1]
CBM50
  R3J27_10700 [XHF77568.1]
  R3J27_10970 [XHF77617.1]

This is Xylella fastidiosa subsp. multiplex CFBP8418.